A KEGG organism pathway
Organism: Lysinibacillus sphaericus (Prokaryotes > Bacteria > Bacilli > Lysinibacillus)
Derived from the reference map by orthology, which does not show that the pathway is active here.

[Reactions]
D-Fructose => D-Fructose 6-phosphate. ATP + D-Fructose <=> ADP + D-Fructose 6-phosphate (R00760, EC 2.7.1.4). Catalysed by fructokinase: Bsph_0654, Bsph_2227.
D-Fructose 1,6-bisphosphate => D-Fructose 6-phosphate. D-Fructose 1,6-bisphosphate + H2O <=> D-Fructose 6-phosphate + Orthophosphate (R00762, EC 3.1.3.11). Catalysed by fructose-1,6-bisphosphatase II: Bsph_0985.
D-Fructose 1,6-bisphosphate <=> D-Glyceraldehyde 3-phosphate. D-Fructose 1,6-bisphosphate <=> Glycerone phosphate + D-Glyceraldehyde 3-phosphate (R01068, EC 4.1.2.13). Catalysed by fructose-bisphosphate aldolase, class II: Bsph_0982.
D-Glyceraldehyde 3-phosphate <=> Glycerone phosphate (R01015, EC 5.3.1.1). Catalysed by triosephosphate isomerase (TIM): Bsph_0466.
D-Fructose 1-phosphate <=> Glycerone phosphate + D-Glyceraldehyde (R02568, EC 4.1.2.13). Catalysed by fructose-bisphosphate aldolase, class II: Bsph_0982.
D-Allose 6-phosphate <=> D-Allulose 6-phosphate (R09030, EC 5.3.1.6). Catalysed by ribose 5-phosphate isomerase B: Bsph_1002.

The pathway described above: Fructose and mannose metabolism - Lysinibacillus sphaericus
KEGG pathway lsp00051
Class: Metabolism > Carbohydrate metabolism
